Translation factors in Pseudoclavibacter Marseille-Q3772

Genome GCF_916618895.1 (Actinomycetota); 10 of 21 orthologous groups present.

- TufA, Translation elongation factor EF-Tu, a GTPase (COG0050): LG370_RS08180 (WP_225752265.1, 396 aa)
- Pth, Peptidyl-tRNA hydrolase (COG0193; EC 3.1.1.29): LG370_RS00085 (WP_225750815.1, 194 aa)
- PrfA, Protein chain release factor RF1 (COG0216): LG370_RS01065 (WP_225750997.1, 365 aa)
- Efp, Translation elongation factor P (EF-P)/translation initiation factor 5A (eIF-5A) (COG0231): LG370_RS02270 (WP_225751220.1, 187 aa)
- Tsf, Translation elongation factor EF-Ts (COG0264): LG370_RS04425 (WP_225751597.1, 284 aa)
- InfC, Translation initiation factor IF-3 (COG0290): LG370_RS03120 (WP_225752500.1, 214 aa)
- InfA, Translation initiation factor IF-1 (COG0361): LG370_RS08320 (WP_087004899.1, 73 aa)
- FusA, Translation elongation factor EF-G, a GTPase (COG0480): LG370_RS08175 (WP_225752264.1, 704 aa)
- InfB, Translation initiation factor IF-2, a GTPase (COG0532): LG370_RS01225 (WP_225751029.1, 943 aa)
- PrfB, Protein chain release factor PrfB (COG1186): LG370_RS00885 (WP_225750963.1, 371 aa)
Not found in this genome: SUI1 (COG0023), SUI2 (COG1093), GCD2 (COG1184), eRF1 (COG1503), GCD7 (COG1601), TIF6 (COG1976), EFB1 (COG2092), SelB (COG3276), PrfC (COG4108), TEF1 (COG5256), GCD11 (COG5257)
